Histidine biosynthesis in Kineococcus radiotolerans SRS30216 ATCC BAA-149

Genome GCF_000017305.1 (Actinomycetota); 10 of 11 orthologous groups present.

- PrsA, Phosphoribosylpyrophosphate synthetase (COG0462; EC 2.7.6.1): KRAD_RS05850 (WP_012084608.1, 325 aa), KRAD_RS10355 (WP_238985736.1, 316 aa)
  D-ribose 5-phosphate + ATP = 5-phospho-alpha-D-ribose 1-diphosphate + AMP + H(+)
- HisG, ATP phosphoribosyltransferase (COG0040; EC 2.4.2.17): KRAD_RS19165 (WP_012087314.1, 285 aa)
  1-(5-phospho-beta-D-ribosyl)-ATP + diphosphate = 5-phospho-alpha-D-ribose 1-diphosphate + ATP
- HisI2, Phosphoribosyl-ATP pyrophosphohydrolase (COG0140; EC 3.6.1.31): KRAD_RS19160 (WP_041292217.1, 87 aa)
  1-(5-phospho-beta-D-ribosyl)-ATP + H2O = 1-(5-phospho-beta-D-ribosyl)-5'-AMP + diphosphate + H(+)
- HisI1, Phosphoribosyl-AMP cyclohydrolase (COG0139; EC 3.5.4.19): KRAD_RS19195 (WP_275263091.1, 134 aa)
  1-(5-phospho-beta-D-ribosyl)-5'-AMP + H2O = 1-(5-phospho-beta-D-ribosyl)-5-[(5-phospho-beta-D-ribosylamino)methylideneamino]imidazole-4-carboxamide
- HisA, Phosphoribosylformimino-5-aminoimidazole carboxamide ribonucleotide (ProFAR) isomerase (COG0106; EC 5.3.1.16): KRAD_RS18125 (WP_049821277.1, 251 aa)
  1-(5-phospho-beta-D-ribosyl)-5-[(5-phospho-beta-D-ribosylamino)methylideneamino]imidazole-4-carboxamide = 5-[(5-phospho-1-deoxy-D-ribulos-1-ylimino)methylamino]-1-(5-phospho-beta-D-ribosyl)imidazole-4-carboxamide
- HisF, Imidazole glycerol-phosphate, synthase subunit (COG0107; EC 4.3.2.10): KRAD_RS19185 (WP_012087318.1, 257 aa)
  5-[(5-phospho-1-deoxy-D-ribulos-1-ylimino)methylamino]-1-(5-phospho-beta-D-ribosyl)imidazole-4-carboxamide + L-glutamine = D-erythro-1-(imidazol-4-yl)glycerol 3-phosphate + 5-amino-1-(5-phospho-beta-D-ribosyl)imidazole-4-carboxamide + L-glutamate + H(+)
- HisH, Imidazole glycerol-phosphate synthase, glutamine amidotransferase subunit (COG0118; EC 4.3.2.10): KRAD_RS18120 (WP_012087109.1, 213 aa)
  5-[(5-phospho-1-deoxy-D-ribulos-1-ylimino)methylamino]-1-(5-phospho-beta-D-ribosyl)imidazole-4-carboxamide + L-glutamine = D-erythro-1-(imidazol-4-yl)glycerol 3-phosphate + 5-amino-1-(5-phospho-beta-D-ribosyl)imidazole-4-carboxamide + L-glutamate + H(+)
- HisB2, Imidazole glycerol-phosphate dehydratase (COG0131; EC 4.2.1.19): KRAD_RS18115 (WP_012087108.1, 199 aa)
  D-erythro-1-(imidazol-4-yl)glycerol 3-phosphate = 3-(imidazol-4-yl)-2-oxopropyl phosphate + H2O
- HIS2, Histidinol phosphatase, PHP family (COG1387; EC 3.1.3.15): KRAD_RS13690 (WP_041292095.1, 354 aa), KRAD_RS14255 (WP_012086327.1, 512 aa)
  L-histidinol phosphate + H2O = L-histidinol + phosphate
- HisD, Histidinol dehydrogenase (COG0141; EC 1.1.1.23): KRAD_RS18085 (WP_012087102.1, 443 aa), KRAD_RS21510 (WP_012087811.1, 439 aa)
  L-histidinol + 2 NAD(+) + H2O = L-histidine + 2 NADH + 3 H(+)
Not found in this genome: HisB1/GmhB (COG0241)
